# Solute transport > channels > MIP family > small basic intrinsic protein (SIP)

Organism: Musa acuminata
Source: MapMan bin assignment (PLAZA 5.0)

Genes assigned to this bin (4):
Ma02_g03920 Ma05_g23920 Ma05_g29970 Ma11_g12650

Identifier: 24.3.1.4
Parent bin: Solute transport > channels > MIP family
